Organism: Tarenaya hassleriana
Source: MapMan bin assignment (PLAZA 5.0)

Genes assigned to this bin (1):
- THA.LOC104816789

MapMan bin: RNA processing > organelle machinery > pre-mRNA splicing > plastidial RNA splicing > group-II intron splicing > splicing factor (WSL4)
Identifier: 16.11.4.1.1.11
Parent bin: RNA processing > organelle machinery > pre-mRNA splicing > plastidial RNA splicing > group-II intron splicing
